Pathway: Tryptophan metabolism - Planctomyces sp. SH-PL62
KEGG pathway plh00380
Organism: Planctomyces sp. SH-PL62 (Prokaryotes > Bacteria > Planctomycetota > Planctomyces)
Genes are placed on KEGG's reference pathway by orthology. The organism may not use every step.
Class: Metabolism > Amino acid metabolism

## Reactions
* 3-Hydroxyanthranilate => Cinnavalininate. 2 3-Hydroxyanthranilate + 4 Oxygen <=> Cinnavalininate + 2 Superoxide + 2 Hydrogen peroxide + 2 H+ (R02670, EC 1.11.1.6). Catalysed by catalase: katE (VT85_09775).
* Indole-3-acetaldehyde => Indole-3-acetate. Indole-3-acetaldehyde + NAD+ + H2O <=> Indole-3-acetate + NADH + H+ (R02678, EC 1.2.1.3). Catalysed by aldehyde dehydrogenase (NAD+): gbsA (VT85_12500).
* 3-Indoleacetonitrile => Indole-3-acetate. 3-Indoleacetonitrile + 2 H2O <=> Indole-3-acetate + Ammonia (R03093, EC 3.5.5.1). Catalysed by nitrilase: nitA (VT85_22105).
* 2-Oxoadipate => Glutaryl-CoA. 2-Oxoadipate + CoA + NAD+ <=> Glutaryl-CoA + CO2 + NADH + H+ (R01933, EC 1.2.1.-). Catalysed by dihydrolipoyl dehydrogenase: lpd (VT85_09335), lpd3 (VT85_20990); 2-oxoglutarate dehydrogenase E2 component (dihydrolipoamide succinyltransferase): sucB (VT85_09330).
* Acetoacetyl-CoA => Acetyl-CoA. 2 Acetyl-CoA <=> CoA + Acetoacetyl-CoA (R00238, EC 2.3.1.9). Catalysed by acetyl-CoA C-acetyltransferase: thlA (VT85_26460).
* 5-Hydroxyindoleacetaldehyde => 5-Hydroxyindoleacetate. 5-Hydroxyindoleacetaldehyde + NAD+ + H2O <=> 5-Hydroxyindoleacetate + H+ + NADH (R04903, EC 1.2.1.3). Catalysed by aldehyde dehydrogenase (NAD+): gbsA.
